# Coenzyme metabolism > tetrapyrrole biosynthesis > 5-aminolevulinic acid formation > glutamyl-tRNA reductase activity > glutamyl-tRNA reductase (GluTR)

Organism: Beta vulgaris subsp. vulgaris
Source: MapMan bin assignment (MapMan store resource 534)

Genes assigned to this bin (1):
- bv1_015990_uqjw

Identifier: 7.12.1.2.1
Parent bin: Coenzyme metabolism > tetrapyrrole biosynthesis > 5-aminolevulinic acid formation > glutamyl-tRNA reductase activity
